Pathway: Terpenoid backbone biosynthesis - Acidocella sp. MX-AZ03
KEGG pathway acim00900
Organism: Acidocella sp. MX-AZ03 (Prokaryotes > Bacteria > Alphaproteobacteria > Acidocella)
Projected from a reference pathway through KEGG orthologs, so not all of it need apply to this organism.
Class: Metabolism > Metabolism of terpenoids and polyketides

Terpenoids, also known as isoprenoids, are a large class of natural products consisting of isoprene (C5) units. There are two biosynthetic pathways, the mevalonate pathway and the non-mevalonate pathway or the MEP/DOXP pathway, for the terpenoid building blocks: isopentenyl diphosphate (IPP) and dimethylallyl diphosphate (DMAPP). The action of prenyltransferases then generates higher-order building blocks: geranyl diphosphate (GPP), farsenyl diphosphate (FPP), and geranylgeranyl diphosphate (GGPP), which are the precursors of monoterpenoids (C10), sesquiterpenoids (C15), and diterpenoids (C20), respectively. Condensation of these building blocks gives rise to the precursors of sterols (C30) and carotenoids (C40). The MEP/DOXP pathway is absent in higher animals and fungi, but in green plants the MEP/DOXP and mevalonate pathways co-exist in separate cellular compartments. The MEP/DOXP pathway, operating in the plastids, is responsible for the formation of essential oil monoterpenes and linalyl acetate, some sesquiterpenes, diterpenes, and carotenoids and phytol. The mevalonate pathway, operating in the cytosol, gives rise to triterpenes, sterols, and most sesquiterpenes.

## C5 isoprenoid biosynthesis, non-mevalonate pathway (module M00096, partly present)
(1) D-Glyceraldehyde 3-phosphate + Pyruvate <=> 1-Deoxy-D-xylulose 5-phosphate. Pyruvate + D-Glyceraldehyde 3-phosphate <=> 1-Deoxy-D-xylulose 5-phosphate + CO2 (R05636, EC 2.2.1.7). Catalysed by 1-deoxy-D-xylulose-5-phosphate synthase: dxs (GT370_04470).
(2) 1-Deoxy-D-xylulose 5-phosphate => 2-C-Methyl-D-erythritol 4-phosphate. Reaction R05688. No gene is listed for this step.
(3) 2-C-Methyl-D-erythritol 4-phosphate => 4-(Cytidine 5'-diphospho)-2-C-methyl-D-erythritol. 2-C-Methyl-D-erythritol 4-phosphate + CTP <=> 4-(Cytidine 5'-diphospho)-2-C-methyl-D-erythritol + Diphosphate (R05633, EC 2.7.7.60). Catalysed by 2-C-methyl-D-erythritol 4-phosphate cytidylyltransferase / 2-C-methyl-D-erythritol 2,4-cyclodiphosphate synthase: ispD (GT370_07580).
(4) 4-(Cytidine 5'-diphospho)-2-C-methyl-D-erythritol => 2-Phospho-4-(cytidine 5'-diphospho)-2-C-methyl-D-erythritol. Reaction R05634. No gene is listed for this step.
(5) 2-Phospho-4-(cytidine 5'-diphospho)-2-C-methyl-D-erythritol => 2-C-Methyl-D-erythritol 2,4-cyclodiphosphate. 2-Phospho-4-(cytidine 5'-diphospho)-2-C-methyl-D-erythritol <=> 2-C-Methyl-D-erythritol 2,4-cyclodiphosphate + CMP (R05637, EC 4.6.1.12). Catalysed by 2-C-methyl-D-erythritol 2,4-cyclodiphosphate synthase: ispF (GT370_13455); 2-C-methyl-D-erythritol 4-phosphate cytidylyltransferase / 2-C-methyl-D-erythritol 2,4-cyclodiphosphate synthase: ispD.
(6) 2-C-Methyl-D-erythritol 2,4-cyclodiphosphate => 1-Hydroxy-2-methyl-2-butenyl 4-diphosphate. Reaction R08689 or R10859. No gene is listed for this step.
(7) 1-Hydroxy-2-methyl-2-butenyl 4-diphosphate => Isopentenyl diphosphate. 1-Hydroxy-2-methyl-2-butenyl 4-diphosphate + 2 Reduced ferredoxin + 2 H+ <=> Isopentenyl diphosphate + 2 Oxidized ferredoxin + H2O (R05884, EC 1.17.7.4). Catalysed by 4-hydroxy-3-methylbut-2-en-1-yl diphosphate reductase: ispH (GT370_04465).
(8) Isopentenyl diphosphate <=> Dimethylallyl diphosphate. Reaction R01123. No gene is listed for this step.

## C10-C20 isoprenoid biosynthesis, bacteria (module M00364, partly present)
(1) Dimethylallyl diphosphate + Isopentenyl diphosphate => Geranyl diphosphate. Dimethylallyl diphosphate + Isopentenyl diphosphate <=> Diphosphate + Geranyl diphosphate (R01658, EC 2.5.1.1). Catalysed by farnesyl diphosphate synthase: GT370_13045, GT370_18215.
(2) Geranyl diphosphate + Isopentenyl diphosphate => trans,trans-Farnesyl diphosphate. Geranyl diphosphate + Isopentenyl diphosphate <=> Diphosphate + trans,trans-Farnesyl diphosphate (R02003, EC 2.5.1.10). Catalysed by farnesyl diphosphate synthase: GT370_13045, GT370_18215.
(3) trans,trans-Farnesyl diphosphate + Isopentenyl diphosphate => Geranylgeranyl diphosphate. Reaction R02061. No gene is listed for this step.

## Further reactions
- Acetyl-CoA <=> Acetoacetyl-CoA. 2 Acetyl-CoA <=> CoA + Acetoacetyl-CoA (R00238, EC 2.3.1.9). Catalysed by acetyl-CoA C-acetyltransferase: GT370_19835.
- 1-Hydroxy-2-methyl-2-butenyl 4-diphosphate => Dimethylallyl diphosphate. Dimethylallyl diphosphate + 2 Oxidized ferredoxin + H2O <=> 1-Hydroxy-2-methyl-2-butenyl 4-diphosphate + 2 Reduced ferredoxin + 2 H+ (R08210, EC 1.17.7.4). Catalysed by 4-hydroxy-3-methylbut-2-en-1-yl diphosphate reductase: ispH.
- trans,trans-Farnesyl diphosphate => di-trans,poly-cis-Undecaprenyl diphosphate. trans,trans-Farnesyl diphosphate + 8 Isopentenyl diphosphate <=> di-trans,poly-cis-Undecaprenyl diphosphate + 8 Diphosphate (R06447, EC 2.5.1.31). Catalysed by undecaprenyl diphosphate synthase: uppS (GT370_06585).
- trans,trans-Farnesyl diphosphate => all-trans-Octaprenyl diphosphate. trans,trans-Farnesyl diphosphate + 5 Isopentenyl diphosphate <=> all-trans-Octaprenyl diphosphate + 5 Diphosphate (R09248, EC 2.5.1.90). Catalysed by octaprenyl-diphosphate synthase: GT370_11525.

## Compounds on the reference map, across all species
Pyruvate; Acetyl-CoA; D-Glyceraldehyde 3-phosphate; Isopentenyl diphosphate; Dimethylallyl diphosphate; Acetoacetyl-CoA; Geranyl diphosphate; Geranylgeranyl diphosphate; (S)-3-Hydroxy-3-methylglutaryl-CoA; (R)-Mevalonate; trans,trans-Farnesyl diphosphate; (R)-5-Phosphomevalonate; (2E,6E)-Farnesol; (R)-5-Diphosphomevalonate; all-trans-Hexaprenyl diphosphate; cis-1,4-Polyisoprene; 2-trans,6-trans-Farnesal; all-trans-Nonaprenyl diphosphate; all-trans-Octaprenyl diphosphate; all-trans-Heptaprenyl diphosphate; Protein C-terminal S-farnesyl-L-cysteine; di-trans,poly-cis-Undecaprenyl diphosphate; Protein C-terminal S-farnesyl-L-cysteine methyl ester; Phytyl diphosphate; ditrans,polycis-Polyprenyl diphosphate; Polyprenol; 2-C-Methyl-D-erythritol 4-phosphate; 4-(Cytidine 5'-diphospho)-2-C-methyl-D-erythritol; 2-Phospho-4-(cytidine 5'-diphospho)-2-C-methyl-D-erythritol; 1-Deoxy-D-xylulose 5-phosphate; 2-C-Methyl-D-erythritol 2,4-cyclodiphosphate; 1-Hydroxy-2-methyl-2-butenyl 4-diphosphate; Isoprene; 2-cis,6-trans-Farnesyl diphosphate; all-trans-Decaprenyl diphosphate; trans,octacis-Decaprenyl diphosphate; Farnesylcysteine; 2-cis,6-cis-Farnesyl diphosphate; tritrans,heptacis-Undecaprenyl diphosphate; trans,polycis-Polyprenyl diphosphate; S-Farnesyl protein; trans,trans-Farnesyl phosphate; Isopentenyl phosphate; (R)-Mevalonate 3-phosphate; (R)-Mevalonate 3,5-bisphosphate; trans-Anhydromevalonate 5-phosphate

## Related pathways
- Glycolysis / Gluconeogenesis; Ubiquinone and other terpenoid-quinone biosynthesis; Cysteine and methionine metabolism
